A KEGG organism pathway
Organism: Ahrensia marina (Prokaryotes > Bacteria > Alphaproteobacteria > Ahrensia)
Genes are placed on KEGG's reference pathway by orthology. The organism may not use every step.

## Reaction sequence 1
1. D-Glyceraldehyde 3-phosphate + Pyruvate <=> 1-Deoxy-D-xylulose 5-phosphate. Pyruvate + D-Glyceraldehyde 3-phosphate <=> 1-Deoxy-D-xylulose 5-phosphate + CO2 (R05636, EC 2.2.1.7). Catalysed by 1-deoxy-D-xylulose-5-phosphate synthase: dxs (ABWH92_00205).
2. 1-Deoxy-D-xylulose 5-phosphate => 2-C-Methyl-D-erythritol 4-phosphate. 2-C-Methyl-D-erythritol 4-phosphate + NADP+ <=> 1-Deoxy-D-xylulose 5-phosphate + NADPH + H+ (R05688, EC 1.1.1.267). Catalysed by 1-deoxy-D-xylulose-5-phosphate reductoisomerase: dxr (ABWH92_14220).
3. 2-C-Methyl-D-erythritol 4-phosphate => 4-(Cytidine 5'-diphospho)-2-C-methyl-D-erythritol. 2-C-Methyl-D-erythritol 4-phosphate + CTP <=> 4-(Cytidine 5'-diphospho)-2-C-methyl-D-erythritol + Diphosphate (R05633, EC 2.7.7.60). Catalysed by 2-C-methyl-D-erythritol 4-phosphate cytidylyltransferase / 2-C-methyl-D-erythritol 2,4-cyclodiphosphate synthase: ABWH92_13635.
4. 4-(Cytidine 5'-diphospho)-2-C-methyl-D-erythritol => 2-Phospho-4-(cytidine 5'-diphospho)-2-C-methyl-D-erythritol. 4-(Cytidine 5'-diphospho)-2-C-methyl-D-erythritol + ATP <=> 2-Phospho-4-(cytidine 5'-diphospho)-2-C-methyl-D-erythritol + ADP (R05634, EC 2.7.1.148). Catalysed by 4-diphosphocytidyl-2-C-methyl-D-erythritol kinase: ABWH92_00410.
5. 2-Phospho-4-(cytidine 5'-diphospho)-2-C-methyl-D-erythritol => 2-C-Methyl-D-erythritol 2,4-cyclodiphosphate. 2-Phospho-4-(cytidine 5'-diphospho)-2-C-methyl-D-erythritol <=> 2-C-Methyl-D-erythritol 2,4-cyclodiphosphate + CMP (R05637, EC 4.6.1.12). Catalysed by 2-C-methyl-D-erythritol 4-phosphate cytidylyltransferase / 2-C-methyl-D-erythritol 2,4-cyclodiphosphate synthase: ABWH92_13635.
6. 2-C-Methyl-D-erythritol 2,4-cyclodiphosphate => 1-Hydroxy-2-methyl-2-butenyl 4-diphosphate. 2-C-Methyl-D-erythritol 2,4-cyclodiphosphate + 2 Reduced ferredoxin <=> 1-Hydroxy-2-methyl-2-butenyl 4-diphosphate + H2O + 2 Oxidized ferredoxin (R08689, EC 1.17.7.1). Catalysed by (E)-4-hydroxy-3-methylbut-2-enyl-diphosphate synthase: ispG (ABWH92_07335). Alternatively: 1-Hydroxy-2-methyl-2-butenyl 4-diphosphate + H2O + Oxidized flavodoxin <=> 2-C-Methyl-D-erythritol 2,4-cyclodiphosphate + Reduced flavodoxin (R10859, EC 1.17.7.3). Catalysed by (E)-4-hydroxy-3-methylbut-2-enyl-diphosphate synthase: ispG.
7. 1-Hydroxy-2-methyl-2-butenyl 4-diphosphate => Isopentenyl diphosphate. 1-Hydroxy-2-methyl-2-butenyl 4-diphosphate + 2 Reduced ferredoxin + 2 H+ <=> Isopentenyl diphosphate + 2 Oxidized ferredoxin + H2O (R05884, EC 1.17.7.4). Catalysed by 4-hydroxy-3-methylbut-2-en-1-yl diphosphate reductase: ispH (ABWH92_14670).
8. Isopentenyl diphosphate <=> Dimethylallyl diphosphate (R01123, EC 5.3.3.2). Catalysed by isopentenyl-diphosphate Delta-isomerase: idi (ABWH92_09025).

## Reaction sequence 2
1. Dimethylallyl diphosphate + Isopentenyl diphosphate => Geranyl diphosphate. Dimethylallyl diphosphate + Isopentenyl diphosphate <=> Diphosphate + Geranyl diphosphate (R01658, EC 2.5.1.1). Catalysed by farnesyl diphosphate synthase: ABWH92_04770; geranylgeranyl diphosphate synthase, type II: ABWH92_08960.
2. Geranyl diphosphate + Isopentenyl diphosphate => trans,trans-Farnesyl diphosphate. Geranyl diphosphate + Isopentenyl diphosphate <=> Diphosphate + trans,trans-Farnesyl diphosphate (R02003, EC 2.5.1.10). Catalysed by farnesyl diphosphate synthase: ABWH92_04770; geranylgeranyl diphosphate synthase, type II: ABWH92_08960.
3. trans,trans-Farnesyl diphosphate + Isopentenyl diphosphate => Geranylgeranyl diphosphate. trans,trans-Farnesyl diphosphate + Isopentenyl diphosphate <=> Diphosphate + Geranylgeranyl diphosphate (R02061, EC 2.5.1.29). Catalysed by geranylgeranyl diphosphate synthase, type II: ABWH92_08960.

## Further reactions
Acetyl-CoA <=> Acetoacetyl-CoA. 2 Acetyl-CoA <=> CoA + Acetoacetyl-CoA (R00238, EC 2.3.1.9). Catalysed by acetyl-CoA C-acetyltransferase: ABWH92_04820.
(S)-3-Hydroxy-3-methylglutaryl-CoA => (R)-Mevalonate. (R)-Mevalonate + CoA + 2 NADP+ <=> (S)-3-Hydroxy-3-methylglutaryl-CoA + 2 NADPH + 2 H+ (R02082, EC 1.1.1.34). Catalysed by hydroxymethylglutaryl-CoA reductase (NADPH): ABWH92_01310.
1-Hydroxy-2-methyl-2-butenyl 4-diphosphate => Dimethylallyl diphosphate. Dimethylallyl diphosphate + 2 Oxidized ferredoxin + H2O <=> 1-Hydroxy-2-methyl-2-butenyl 4-diphosphate + 2 Reduced ferredoxin + 2 H+ (R08210, EC 1.17.7.4). Catalysed by 4-hydroxy-3-methylbut-2-en-1-yl diphosphate reductase: ispH.
trans,trans-Farnesyl diphosphate => di-trans,poly-cis-Undecaprenyl diphosphate. trans,trans-Farnesyl diphosphate + 8 Isopentenyl diphosphate <=> di-trans,poly-cis-Undecaprenyl diphosphate + 8 Diphosphate (R06447, EC 2.5.1.31). Catalysed by undecaprenyl diphosphate synthase: ABWH92_14230.
trans,trans-Farnesyl diphosphate => all-trans-Octaprenyl diphosphate. trans,trans-Farnesyl diphosphate + 5 Isopentenyl diphosphate <=> all-trans-Octaprenyl diphosphate + 5 Diphosphate (R09248, EC 2.5.1.90). Catalysed by octaprenyl-diphosphate synthase: ABWH92_00380.
Geranylgeranyl diphosphate => Phytyl diphosphate. Geranylgeranyl diphosphate + 3 H+ + 3 NADPH <=> Phytyl diphosphate + 3 NADP+ (R02063, EC 1.3.1.83). Catalysed by geranylgeranyl diphosphate/geranylgeranyl-bacteriochlorophyllide a reductase: ABWH92_09120.

Name of this pathway: Terpenoid backbone biosynthesis - Ahrensia marina
KEGG pathway amax00900
Class: Metabolism > Metabolism of terpenoids and polyketides

Terpenoids, also known as isoprenoids, are a large class of natural products consisting of isoprene (C5) units. There are two biosynthetic pathways, the mevalonate pathway and the non-mevalonate pathway or the MEP/DOXP pathway, for the terpenoid building blocks: isopentenyl diphosphate (IPP) and dimethylallyl diphosphate (DMAPP). The action of prenyltransferases then generates higher-order building blocks: geranyl diphosphate (GPP), farsenyl diphosphate (FPP), and geranylgeranyl diphosphate (GGPP), which are the precursors of monoterpenoids (C10), sesquiterpenoids (C15), and diterpenoids (C20), respectively. Condensation of these building blocks gives rise to the precursors of sterols (C30) and carotenoids (C40). The MEP/DOXP pathway is absent in higher animals and fungi, but in green plants the MEP/DOXP and mevalonate pathways co-exist in separate cellular compartments. The MEP/DOXP pathway, operating in the plastids, is responsible for the formation of essential oil monoterpenes and linalyl acetate, some sesquiterpenes, diterpenes, and carotenoids and phytol. The mevalonate pathway, operating in the cytosol, gives rise to triterpenes, sterols, and most sesquiterpenes.

## Modules complete in this genome
C10-C20 isoprenoid biosynthesis, bacteria (M00364)
C5 isoprenoid biosynthesis, non-mevalonate pathway (M00096)
